Phosphatidylethanolamine biosynthesis in Helicobacter mehlei

Class: Phospholipid metabolism. Proteins placed by automatic annotation (unreviewed entries).

Other members. Genes: FNE76_03595 (A0A553UZC3)
